C4 acid pathway in Arabis alpina

Class: Photosynthesis. Proteins placed by automatic annotation (unreviewed entries).

Other members. Genes: AALP_Aa2g155600 (A0A087HHQ2), AALP_Aa1g191800 (A0A087HP72)
